EMBL GEMs Balneola vulgaris DSM 17893: Terpenoid backbone biosynthesis
Organism: Balneola vulgaris DSM 17893
3 reactions and 2 genes.
The model file names no subsystems; reactions are grouped by the subsystem or pathway that their identifiers have in BiGG, VMH, KEGG or MetaCyc, so a group may be only a fragment of its pathway.

reaction | equation | compartment | EC | gene rule | PMID
2C-methyl-D-erythritol 2,4 cyclodiphosphate dehydratase | 2-C-methyl-D-erythritol 2,4-cyclodiphosphate + NADPH → 1-hydroxy-2-methyl-2-(E)-butenyl 4-diphosphate + H2O + NADP+ | cytosol | - | WP_018126191.1 | -
1-hydroxy-2-methyl-2-(E)-butenyl 4-diphosphate reductase (dmpp) | H+ + 1-hydroxy-2-methyl-2-(E)-butenyl 4-diphosphate + NADPH → Dimethylallyl diphosphate + H2O + NADP+ | cytosol | 1.17.1.2 | WP_018128540.1 | -
1-hydroxy-2-methyl-2-(E)-butenyl 4-diphosphate reductase (ipdp) | H+ + 1-hydroxy-2-methyl-2-(E)-butenyl 4-diphosphate + NADPH → H2O + Isopentenyl diphosphate + NADP+ | cytosol | 1.17.1.2 | WP_018128540.1 | -